Benzoate degradation - Wenzhouxiangella marina
KEGG pathway wma00362
Organism: Wenzhouxiangella marina (Prokaryotes > Bacteria > other Gammaproteobacteria > Wenzhouxiangella)
Derived from the reference map by orthology, which does not show that the pathway is active here.
Only part of this genome's gene assignments is listed here.
Class: Metabolism > Xenobiotics biodegradation and metabolism

## Reactions
  2-Oxo-2,3-dihydrofuran-5-acetate => 3-Oxoadipate. 2-Oxo-2,3-dihydrofuran-5-acetate + H2O <=> 3-Oxoadipate (R02991, EC 3.1.1.24). Catalysed by 3-oxoadipate enol-lactonase: WM2015_755.
  4-Hydroxy-2-oxopentanoate => Acetaldehyde + Pyruvate. Acetaldehyde + Pyruvate <=> 4-Hydroxy-2-oxopentanoate (R00750, EC 4.1.3.39). Catalysed by 4-hydroxy 2-oxovalerate aldolase: WM2015_1764.
  2-Hydroxymuconate semialdehyde => 2-Hydroxymuconate. 2-Hydroxymuconate semialdehyde + NAD+ + H2O <=> 2-Hydroxymuconate + NADH + H+ (R02762, EC 1.2.1.85). Catalysed by aminomuconate-semialdehyde/2-hydroxymuconate-6-semialdehyde dehydrogenase: WM2015_1463.
  3-Oxoadipyl-CoA => Succinyl-CoA + Acetyl-CoA. Succinyl-CoA + Acetyl-CoA <=> CoA + 3-Oxoadipyl-CoA (R00829, EC 2.3.1.16). Catalysed by acetyl-CoA acyltransferase: WM2015_1916.
  3-Hydroxypimeloyl-CoA => 3-Oxopimeloyl-CoA. 3-Hydroxypimeloyl-CoA + NAD+ <=> 3-Oxopimeloyl-CoA + NADH + H+ (R05305, EC 1.1.1.35). Catalysed by 3-hydroxyacyl-CoA dehydrogenase / enoyl-CoA hydratase / 3-hydroxybutyryl-CoA epimerase: WM2015_1564; 3-hydroxyacyl-CoA dehydrogenase: WM2015_1915.
  3-Oxopimeloyl-CoA => Glutaryl-CoA. 3-Oxopimeloyl-CoA + CoA <=> Glutaryl-CoA + Acetyl-CoA (R05586, EC 2.3.1.16). Catalysed by acetyl-CoA acyltransferase: WM2015_1916.
  Glutaryl-CoA => Crotonoyl-CoA. Glutaryl-CoA + Electron-transferring flavoprotein <=> Crotonoyl-CoA + Reduced electron-transferring flavoprotein + CO2 (R02488, EC 1.3.8.6). Catalysed by glutaryl-CoA dehydrogenase: WM2015_1338.
  Crotonoyl-CoA => (S)-3-Hydroxybutanoyl-CoA. (S)-3-Hydroxybutanoyl-CoA <=> Crotonoyl-CoA + H2O (R03026, EC 4.2.1.17). Catalysed by 3-hydroxyacyl-CoA dehydrogenase / enoyl-CoA hydratase / 3-hydroxybutyryl-CoA epimerase: WM2015_1564.
  Acetoacetyl-CoA => Acetyl-CoA. 2 Acetyl-CoA <=> CoA + Acetoacetyl-CoA (R00238, EC 2.3.1.16, 2.3.1.9). Catalysed by acetyl-CoA C-acetyltransferase: WM2015_1563, WM2015_2204; acetyl-CoA acyltransferase: WM2015_1916.
